Organism: Solanum tuberosum
Source: MapMan bin assignment (Mercator4 v7, UniTato)

Genes assigned to this bin (1):
- Soltu.DM.11G023890

MapMan bin: Chromatin organisation > post-translational histone modification > PRC1 bifunctional histone ubiquitination and methylation reader complex > associated factors > regulatory protein *(EMF1)
Identifier: 11.3.4.2.4
Parent bin: Chromatin organisation > post-translational histone modification > PRC1 bifunctional histone ubiquitination and methylation reader complex > associated factors
